# Phenylalanine metabolism - Eutrema salsugineum (saltwater cress)
KEGG pathway eus00360
Organism: Eutrema salsugineum (saltwater cress) (Eukaryotes > Plants > Eudicots > Mustard family)
Genes are placed on KEGG's reference pathway by orthology. The organism may not use every step.
Class: Metabolism > Amino acid metabolism

## Reactions
- 5-Carboxy-2-pentenoyl-CoA => (3S)-3-Hydroxyadipyl-CoA. 5-Carboxy-2-pentenoyl-CoA + H2O <=> (3S)-3-Hydroxyadipyl-CoA (R06942, EC 4.2.1.17). Catalysed by enoyl-CoA hydratase: EUTSA_v10026021mg.
- (3S)-3-Hydroxyadipyl-CoA => 3-Oxoadipyl-CoA. (3S)-3-Hydroxyadipyl-CoA + NAD+ <=> 3-Oxoadipyl-CoA + NADH + H+ (R06941, EC 1.1.1.157). Catalysed by 3-hydroxybutyryl-CoA dehydrogenase: EUTSA_v10021099mg.
- Phenylpyruvate <=> L-Phenylalanine. L-Phenylalanine + 2-Oxoglutarate <=> Phenylpyruvate + L-Glutamate (R00694, EC 2.6.1.1, 2.6.1.5, 2.6.1.9). Catalysed by aspartate aminotransferase, chloroplastic: EUTSA_v10025142mg; tyrosine aminotransferase: EUTSA_v10000170mg, EUTSA_v10000482mg, EUTSA_v10000548mg, EUTSA_v10000557mg, EUTSA_v10002017mg, EUTSA_v10004290mg, EUTSA_v10013642mg, EUTSA_v10025166mg, EUTSA_v10025195mg, EUTSA_v10025293mg, EUTSA_v10026801mg; histidinol-phosphate aminotransferase: EUTSA_v10007345mg; aspartate aminotransferase, cytoplasmic: EUTSA_v10013515mg, EUTSA_v10013703mg, EUTSA_v10015824mg, EUTSA_v10023500mg; aspartate aminotransferase, mitochondrial: EUTSA_v10016690mg, EUTSA_v10016781mg, EUTSA_v10016910mg, EUTSA_v100176310m, EUTSA_v10017723mg, EUTSA_v10017805mg; bifunctional aspartate aminotransferase and glutamate/aspartate-prephenate aminotransferase: EUTSA_v10000093mg.
- Phenylpyruvate => 2-Hydroxyphenylacetate. Phenylpyruvate + Oxygen <=> 2-Hydroxyphenylacetate + CO2 (R01372, EC 1.13.11.27). Catalysed by 4-hydroxyphenylpyruvate dioxygenase: EUTSA_v10007634mg.
- Phenylpyruvate <=> 2-Hydroxy-3-phenylpropenoate (R01378, EC 5.3.2.1). Catalysed by phenylpyruvate tautomerase: EUTSA_v10010841mg, EUTSA_v10015052mg.
- 2-Phenylacetamide => Phenylacetic acid. 2-Phenylacetamide + H2O <=> Phenylacetic acid + Ammonia (R02540, EC 3.5.1.4). Catalysed by amidase: EUTSA_v10007679mg, EUTSA_v10025156mg.
- L-Phenylalanine => trans-Cinnamate. L-Phenylalanine <=> trans-Cinnamate + Ammonia (R00697, EC 4.3.1.24). Catalysed by phenylalanine ammonia-lyase: EUTSA_v10010153mg, EUTSA_v10016314mg, EUTSA_v10020168mg.
- L-Phenylalanine => Phenethylamine. L-Phenylalanine <=> Phenethylamine + CO2 (R00699, EC 4.1.1.28). Catalysed by aromatic-L-amino-acid/L-tryptophan decarboxylase: EUTSA_v10001969mg, EUTSA_v10011066mg.
- Phenethylamine <=> Phenylacetaldehyde. Phenethylamine + Oxygen + H2O <=> Phenylacetaldehyde + Ammonia + Hydrogen peroxide (R02613, EC 1.4.3.21). Catalysed by primary-amine oxidase: EUTSA_v10006982mg, EUTSA_v10007005mg, EUTSA_v100163160m, EUTSA_v100163161m, EUTSA_v10023306mg, EUTSA_v10024636mg, EUTSA_v10028460mg.
